Organism: Thermanaerovibrio velox DSM 12556. Proteins placed by automatic annotation (unreviewed entries).

Member: UDP-glucose 4-epimerase (EC 5.1.3.2). Genes: TheveDRAFT_0345 (H0UPA1)
  UDP-alpha-D-glucose = UDP-alpha-D-galactose [RHEA:22168]

Pathway: galactose metabolism (carbohydrate metabolism) in Thermanaerovibrio velox DSM 12556.
